# Lipid metabolism > fatty acid biosynthesis > fatty acid desaturation > electron supply

Organism: Calamus simplicifolius
Source: MapMan bin assignment (PLAZA 5.0)

Lipid metabolism > fatty acid biosynthesis > fatty acid desaturation > electron supply > NADH:cytochrome-b5 reductase (CBR1) (2):
CALSI_Maker00029233 CALSI_Maker00026687

Lipid metabolism > fatty acid biosynthesis > fatty acid desaturation > electron supply > cytochrome electron shuttle hemoprotein (Cyt-b5) (9):
CALSI_Maker00032530, CALSI_Maker00002404, CALSI_Maker00035516, CALSI_Maker00013915, CALSI_Maker00005908, CALSI_Maker00005955, CALSI_Maker00000881, CALSI_Maker00048457, CALSI_Maker00005602

Identifier: 5.1.7.1
Parent bin: Lipid metabolism > fatty acid biosynthesis > fatty acid desaturation
Child terms with annotated genes: Lipid metabolism > fatty acid biosynthesis > fatty acid desaturation > electron supply > NADH:cytochrome-b5 reductase (CBR1) (2); Lipid metabolism > fatty acid biosynthesis > fatty acid desaturation > electron supply > cytochrome electron shuttle hemoprotein (Cyt-b5) (9)
